Organism: Equus caballus

Receptors in cell-cell communication lists:
1. KREMEN1: listed by ConnectomeDB2025; inferred from the human pair; PMID 29925589
2. KREMEN2: listed by ConnectomeDB2025; inferred from the human pair; PMID 12527209
3. LRP6: listed by ConnectomeDB2025; inferred from the human pair; PMID 29925589

Ligand: DKK4